Organism: Alysiella crassa. Proteins placed by automatic annotation (unreviewed entries).

Sub-pathway: UDP from UMP (UMPK route)
Step 1 of 1: UMP kinase (EC 2.7.4.22). Genes: pyrH (NCTC10283_00496, A0A376BKW2)
  UMP + ATP = UDP + ADP [RHEA:24400]

Pathway: CTP biosynthesis via de novo pathway (pyrimidine metabolism) in Alysiella crassa.
